Organism: Brassica oleracea var. capitata
Source: Boleracea_capitataCyc enzyme list, placed on PMN pathways by enzyme name (computationally predicted pathway/genome database)

Reactions in order:
1. D-galactopyranuronate <=> aldehydo-D-galacturonate (spontaneous)
2. aldehydo-D-galacturonate + NADPH + H+ => L-galactonate + NADP+ (EC 1.1.1.365)
   enzyme: D-galacturonate reductase, encoded by Bol006944
3. L-galactonate + H+ <=> L-galactono-1,4-lactone + H2O (EC 3.1.1; location: cytosol, periplasm (sensu Gram-negative Bacteria))
   no enzyme is linked to this step in the database
4. 2 oxidized c-type cytochrome + L-galactono-1,4-lactone => L-ascorbate + 2 reduced c-type cytochrome + 3 H+ (EC 1.3.2.3)
   enzyme: L-galactono-1,4-lactone dehydrogenase, encoded by Bol024090, Bol024927

Genes (3): Bol006944, Bol024090, Bol024927

Pathway name: L-ascorbate biosynthesis VII (plants, D-galacturonate pathway)

Identifier: PWY-8143
Pathway class: Ascorbate Biosynthesis
Expected taxonomic range: Viridiplantae
References: PMID 18460785, 9620799, 12954627, 14976233, 14466265, 13363799, 10517845, 12524550, 20691085, 21984649

Summary (from the reference record of this pathway):
General Background L-ascorbate (ascorbic acid, vitamin C) is a reducing agent and antioxidant biosynthesized by plants, eukaryotic algae, some bacteria and many, but not all vertebrates.L-ascorbate is an essential vitamin in the diet of humans, non-human primates and certain other vertebrates that cannot biosynthesize it. These species rely on mechanisms for efficient uptake and recycling of this vitamin (see pathway ascorbate recycling (cytosolic)). A deficiency of vitamin C leads to the disorder scurvy. L-ascorbate is used in the pharmaceutical industry for the production of vitamin supplements, cosmetics and therapeutic preparations. It is also used in the food, beverage and animal feed industries. Reviewed in [PMID 16516325, 17222174]. In photosynthesizing plants and eukaryotic algae L-ascorbate has roles in metabolism, electron transport, the cell cycle and responses to pathogens and abiotic stress. When coupled with its redox system, the ascorbate/glutathione cycle, L-ascorbate can effectively regulate cellular hydrogen peroxide levels (see pathway ascorbate glutathione cycle) [PMID 18460785]. Interestingly, Cyanobacteriota do not possess any of the known enzymes for ascorbate biosynthesis, and minimize photo-oxidative stress using alternative mechanisms, such as peroxiredoxins, catalases and glutathione peroxidases, suggesting that the use of ascorbate evolved after the endosymbiotic acquisition of a cyanobacterial ancestor by a non-photosynthetic eukaryote [PMID 23109712, 25768426]. Ascorbate Biosynthesis in Plants Four different pathways for the biosynthesis of L-ascorbate have been described in plants. • The first plant pathway was suggested in 1998 by Wheeler et al [PMID 9620799]. The pathway starts from GDP-α-D-mannose and proceeds via the key intermediates L-galactopyranose and L-galactono-1,4-lactone (see L-ascorbate biosynthesis I (L-galactose pathway)). • A second pathway, known as the L-gulose pathway, also starts with GDP-α-D-mannose. However, that pathway proceeds via the key intermediates L-gulopyranose and L-gulono-1,4-lactone [PMID 12954627] (see L-ascorbate biosynthesis II (plants, L-gulose pathway)). • A third pathway was described from Fragaria x ananassa (strawberry). In that pathway L-ascorbate is formed from L-galactono-1,4-lactone, as in the first pathway. However, the pathway starts from D-galacturonate, and proceeds via L-galactonate [PMID 13363799, 12524550]. Tracer and feeding studies have also shown conversion of 6-O-methyl-β-D-galacturonate to L-ascorbate. (see L-ascorbate biosynthesis VII (plants, D-galacturonate pathway)). • A fourth pathway suggested that myo-inositol can also be channeled towards the production of L-ascorbate via EC 1.13.99.1, based on the effect of overexpressing the AT4G26260 gene. According to that proposal, D-glucuronate is reduced to L-gulonate, which is converted to L-ascorbate via L-gulono-1,4-lactone [PMID 14976233] (see L-ascorbate biosynthesis VI (plants, myo-inositol pathway)). About This Pathway Back in 1953 Isherwood et al described conversion of 6-O-methyl-β-D-galacturonate to L-ascorbate in Arabidopsis thaliana [PMID 13036892, 13126085]. Radiotracer [PMID 14466265] and biochemical evidence [PMID 13363799] suggested the enzymatic reduction of derivatives of D-galacturonate to L-galactonate by plant extracts. A 1999 study that looked at the biosynthesis of L-ascorbate in Arabidopsis thaliana by incubation with a range of potential biosynthetic precursors, analogs, and inhibitors confirmed that administration of 6-O-methyl-β-D-galacturonate to cultured cells substantially increases their L-ascorbate content [PMID 10517845]. Additional evidence for the existence of this pathway came with the demonstration that overexpression of EC 1.1.1.365, from Fragaria x ananassa (strawberry) in Arabidopsis thaliana plants results in increased levels of L-ascorbate [PMID 12524550]. This pathway utilizes sugars provided by the breakdown of cell walls to form L-ascorbate. The degradation of pectin releases 6-O-methyl-β-D-galacturonate, which is converted into D-galacturonate by methyl esterase. This is supported by the observation that the high L-ascorbate content found in tomato introgression lines IL124 compared with the parental M82 seems to be due to a higher expression of a pectinesterase and two polygalacturonases [PMID 20691085]. This pathway seems to be active mainly during fruit ripening in some species. In tomato, L-ascorbate synthesis in immature green fruit is enhanced only by the supply of L-galactose, whereas in red ripened fruits by feeding with either L-galactose and D-galacturonate [PMID 21984649].
